Organism: Medicago truncatula
Source: MapMan bin assignment (PLAZA 5.0)

Core components (6):
Medtr1g044720, Medtr7g115550, Medtr2g019400, Medtr5g010470, Medtr8g106740, Medtr2g436510

Components (18):
Medtr4g119010, Medtr1g038340, Medtr8g083120, Medtr5g009520, Medtr4g102520, Medtr6g090890, Medtr4g118885, Medtr2g012310, Medtr8g030840, Medtr2g030450, Medtr5g095510, Medtr3g079200, Medtr1g072740, Medtr1g112640, Medtr1g038815, Medtr2g005905, Medtr4g117260, Medtr7g109770

Recruitment to (1):
Medtr3g108640

MapMan bin: RNA processing > pre-mRNA splicing > spliceosome-associated non-snRNP MOS4-associated complex (MAC)
Identifier: 16.2.5
Parent bin: RNA processing > pre-mRNA splicing
Child terms with annotated genes: RNA processing > pre-mRNA splicing > spliceosome-associated non-snRNP MOS4-associated complex (MAC) > core components (6); RNA processing > pre-mRNA splicing > spliceosome-associated non-snRNP MOS4-associated complex (MAC) > associated components (18); RNA processing > pre-mRNA splicing > spliceosome-associated non-snRNP MOS4-associated complex (MAC) > recruitment to spliceosome (1)
